Isopentenyl diphosphate biosynthesis via mevalonate pathway in Helicocarpus griseus UAMH5409

Class: Isoprenoid biosynthesis. Proteins placed by automatic annotation (unreviewed entries).

Sub-pathway: isopentenyl diphosphate from (R)-mevalonate
Step 1 of 3: mevalonate kinase (EC 2.7.1.36). Genes: AJ79_05959 (A0A2B7XJ66), AJ79_02262 (A0A2B7Y4A4)
  (R)-mevalonate + ATP = (R)-5-phosphomevalonate + ADP + H(+) [RHEA:17065]
Step 2 of 3: phosphomevalonate kinase (EC 2.7.4.2). Genes: AJ79_06756 (A0A2B7X9L4)
  (R)-5-phosphomevalonate + ATP = (R)-5-diphosphomevalonate + ADP [RHEA:16341]
Step 3 of 3: diphosphomevalonate decarboxylase (EC 4.1.1.33). Genes: AJ79_01798 (A0A2B7Y786)
  (R)-5-diphosphomevalonate + ATP = isopentenyl diphosphate + ADP + CO2 + phosphate [RHEA:23732]

Not placed at a step:
Other members. Genes: AJ79_09604 (A0A2B7WIP5)
